CMP-3-deoxy-D-manno-octulosonate biosynthesis in Pontibacter chinhatensis

Class: Nucleotide-sugar biosynthesis. Proteins placed by automatic annotation (unreviewed entries).

Sub-pathway: CMP-3-deoxy-D-manno-octulosonate from 3-deoxy-D-manno-octulosonate and CTP
Step 1 of 1: 3-deoxy-manno-octulosonate cytidylyltransferase (EC 2.7.7.38). Genes: kdsB (SAMN05421739_11331, A0A1I2ZDT6)
  3-deoxy-alpha-D-manno-oct-2-ulosonate + CTP = CMP-3-deoxy-beta-D-manno-octulosonate + diphosphate [RHEA:23448]
